Protein homeostasis > proteolysis > threonine-type peptidase activities > T3-class gamma-glutamyl transpeptidase (GGT)
Eucalyptus grandis, MapMan bin assignment (PLAZA 5.0)

Identifier: 19.4.4.1
Parent bin: Protein homeostasis > proteolysis > threonine-type peptidase activities

Genes assigned to this bin (3):
- Eucgr.L03417
- Eucgr.C00955
- Eucgr.C00950
